Organism: Croceimicrobium hydrocarbonivorans. Proteins placed by automatic annotation (unreviewed entries).

Sub-pathway: dUMP from dCTP (dUTP route)
Step 2 of 2: dUTP diphosphatase (EC 3.6.1.23). Genes: dut (H4K34_08710, A0A7H0VJL1)
  dUTP + H2O = dUMP + diphosphate + H(+) [RHEA:10248]

Pathway: dUMP biosynthesis (pyrimidine metabolism) in Croceimicrobium hydrocarbonivorans.
